Exchange and demand reactions in Agrobacterium vitis S4
Subsystem of EMBL GEMs Agrobacterium vitis S4, a genome-scale metabolic model of Agrobacterium vitis S4. It holds 181 reactions.

Boundary reactions, extracellular space, both ways: D-Glucose; H2O; 2',3'-Cyclic AMP; 2',3'-Cyclic CMP; 2',3'-Cyclic GMP; 2',3'-Cyclic UMP; 2-Dehydro-D-gluconate; H+; 2-Phosphoglycolate; 3,4-Dihydroxy-trans-cinnamate; L-Leucine; 3'-AMP; 3'-cmp; 3'-GMP; 3'-UMP; 4-Hydroxybenzaldehyde; L-Alanine; Chloride; 5-Methylthio-D-ribose; Dextrin; L-Arabinose; Acetaldehyde; Acetate; Choline; Phosphate; Ammonium; Agmatine; 2-Oxoglutarate; L-Malate; D-Alanyl-D-alanine; L-Asparagine; D-Alanine; L-Glutamine; Glycine; Cys-Gly; Maltose; N-Acetyl-D-glucosamine(anhydrous)N-Acetylmuramic acid; D Arabinose; Fe3+; L-Lysine; Ornithine; L-Aspartate; Arsenite; Arsenate; Potassium; L-Proline; Methanol; R R 2 3 Butanediol; Butanesulfonate; Butanesulfonate; Butyrate (n-C4:0); Benzoate; Calcium; Choline sulfate; Citrate; Magnesium; Mn2+; Co2+; Zinc; Succinate; Formate; Oxalate; CO2; Coniferol; L-Carnitine; Cu2+; Cu+; O2; L-Glutamate; Diacetyl; Decanoate (n-C10:0); D-Lactate; Deoxyribose; 1-deoxy-D-xylulose; Phosphoethanolamine KDO(2)-lipid (A); Ethanesulfonate; Ethanesulfonate; Ethanol; H2; Fe2+; Enterochelin; Folate; D-Fructose; Fructoselysine; Fumarate; Sn-Glycero-3-phosphocholine; Sn-Glycero-3-phospho-1-inositol; Glycerophosphoserine; D-Galactose; L-Galactonate; D-Galactonate; D Galactarate; D-Galactarate; Reduced glutathione; D-Gluconate; D-Glucuronate; Beta-1,3/1,4-glucan (Barley, n=6, Glc beta1->3,4 Glc); Beta-1,3/1,4-glucan (Barley, n=4, Glc beta1->3,4 Glc); Glycerol 3-phosphate; Glycine betaine; Glycerol 2-phosphate; Glycerol; Guanosine; Oxidized glutathione; Hydrogen peroxide; Guanine; Hydrogen sulfide; 3-hydroxycinnamic acid; Hexanesulfonate; L-Histidine; 4-Hydroxyphenylacetate; 3-(3-hydroxy-phenyl)propionate; Hypoxanthine; Hexanoate (n-C6:0); Taurine; L-Isoleucine; Indole; Myo-Inositol; Isethionic acid; Isethionate; KDO(2)-lipid IV(A); Alpha L Arabinan; Lactose; Laminaribiose; D-Malate; Maltoheptaose; D-Mannose 1-phosphate; Mannotetraose; Melibiose; L-Methionine; Molybdate; Methanesulfonate; NMN; Nitrite; N Ribosylnicotinamide C11H15N2O5; Nitrate; Oxaloacetate; Undecaprenyl diphosphate galactose-rhamnose-mannose-abequose-acetyl; Octanoate (n-C8:0); Orotate; Phenylacetaldehyde; Phenylacetic acid; Phthiocerol dimycocerosate A (Mtb); Propionate (n-C3:0); L-Prolinylglycine; Putrescine; Pyridoxine; Pyruvate; Sulfate; L-Valine.
Boundary reactions, extracellular space, both ways: Raffinose; Ribitol; Spermidine; D-Ribose; L-Rhamnose; Salmochelin-S4-Fe-III; Salmochelin-S4; D-Sorbitol; Shikimate; Sulfite; Sulfur; Sucrose; Sulfoacetate; Sulfoacetate; D-tartrate; L-tartrate; Thiamin; Toluene; Trehalose; Thiosulfate; Xylan (4 backbone units, 1 glcur side chain); Xylotriose; D-Xylose; Xylobiose.
Boundary reactions, cytosol, leaves the system: 2-Octaprenyl-6-hydroxyphenol; 4-Hydroxy-benzyl alcohol; 5'-deoxyribose; Bis-molybdopterin guanine dinucleotide; Heme O; Lipoate (protein bound); Siroheme.